DTDP-L-rhamnose biosynthesis in Streptomyces turgidiscabies Car8

Class: Carbohydrate biosynthesis. Proteins placed by automatic annotation (unreviewed entries).

Member: dTDP-4-dehydrorhamnose 3,5-epimerase (EC 5.1.3.13). Genes: rfbC (STRTUCAR8_09550, L7EZ06)
  dTDP-4-dehydro-6-deoxy-alpha-D-glucose = dTDP-4-dehydro-beta-L-rhamnose [RHEA:16969]
Other members. Genes: rfbD (STRTUCAR8_09547, L7F0C3)
